EMBL GEMs Moritella viscosa: Cofactor and Prosthetic Group Biosynthesis
Organism: Moritella viscosa
164 reactions and 156 genes.
The model file names no subsystems; reactions are grouped by the subsystem or pathway that their identifiers have in BiGG, VMH, KEGG or MetaCyc, so a group may be only a fragment of its pathway.

1. 4-amino-4-deoxychorismate synthase, EC 2.6.1.85
   Chorismate + L-Glutamine -> 4-amino-4-deoxychorismate + L-Glutamate  (cytosol)
   Genes: BT797_RS00020 [WP_045108767_1] and WP_045111483.1

2. 4-aminobenzoate synthase, EC 4.1.3.38
   4-amino-4-deoxychorismate -> 4-Aminobenzoate + H+ + Pyruvate  (cytosol)
   Genes: WP_045110349.1 or pabC [WP_045111403_1]

3. Dihydropteroate synthase, EC 2.5.1.15
   4-Aminobenzoate + 6-hydroxymethyl-dihydropterin pyrophosphate -> Dihydropteroate + Diphosphate  (cytosol)
   Genes: WP_045111678.1

4. Dihydrofolate synthase, EC 6.3.2.17
   ATP + Dihydropteroate + L-Glutamate -> ADP + 7,8-Dihydrofolate + H+ + Phosphate  (cytosol)
   Genes: WP_045111106.1

5. Dihydrofolate reductase, EC 1.5.1.3
   7,8-Dihydrofolate + H+ + NADPH <-> NADP+ + 5,6,7,8-Tetrahydrofolate  (cytosol)
   Genes: BT797_RS15060 [WP_045108720_1] or WP_045110750.1 or folA [WP_045111801_1]

6. 1-deoxy-D-xylulose 5-phosphate synthase, EC 2.2.1.7
   Glyceraldehyde 3-phosphate + H+ + Pyruvate -> CO2 + 1-deoxy-D-xylulose 5-phosphate  (cytosol)
   Genes: WP_045111722.1

7. 1-deoxy-D-xylulose reductoisomerase, EC 1.1.1.267
   1-deoxy-D-xylulose 5-phosphate + H+ + NADPH -> 2-C-methyl-D-erythritol 4-phosphate + NADP+  (cytosol)
   Genes: WP_045111818.1

8. 2-C-methyl-D-erythritol 4-phosphate cytidylyltransferase, EC 2.7.7.60
   2-C-methyl-D-erythritol 4-phosphate + CTP + H+ -> 4-(cytidine 5'-diphospho)-2-C-methyl-D-erythritol + Diphosphate  (cytosol)
   Genes: ispD [WP_045108899_1]

9. 4-(cytidine 5'-diphospho)-2-C-methyl-D-erythritol kinase, EC 2.7.1.148
   4-(cytidine 5'-diphospho)-2-C-methyl-D-erythritol + ATP -> 2-phospho-4-(cytidine 5'-diphospho)-2-C-methyl-D-erythritol + ADP + H+  (cytosol)
   Genes: WP_045111853.1

10. 2-C-methyl-D-erythritol 2,4-cyclodiphosphate synthase, EC 4.6.1.12
   2-phospho-4-(cytidine 5'-diphospho)-2-C-methyl-D-erythritol -> 2-C-methyl-D-erythritol 2,4-cyclodiphosphate + CMP  (cytosol)
   Genes: ispF [WP_045108900_1]

11. 2C-methyl-D-erythritol 2,4 cyclodiphosphate dehydratase
   2-C-methyl-D-erythritol 2,4-cyclodiphosphate + NADH -> 1-hydroxy-2-methyl-2-(E)-butenyl 4-diphosphate + H2O + NAD+  (cytosol)
   Genes: WP_045109108.1

12. 1-hydroxy-2-methyl-2-(E)-butenyl 4-diphosphate reductase (dmpp), EC 1.17.1.2
   H+ + 1-hydroxy-2-methyl-2-(E)-butenyl 4-diphosphate + NADH -> Dimethylallyl diphosphate + H2O + NAD+  (cytosol)
   Genes: WP_045108929.1 or rpsA [WP_045110730_1]

13. Dimethylallyltranstransferase, EC 2.5.1.1
   Dimethylallyl diphosphate + Isopentenyl diphosphate -> Geranyl diphosphate + Diphosphate  (cytosol)
   Genes: ispA [WP_045111721_1]

14. Geranyltranstransferase, EC 2.5.1.10
   Geranyl diphosphate + Isopentenyl diphosphate -> Farnesyl diphosphate + Diphosphate  (cytosol)
   Genes: ispA [WP_045111721_1]

15. Heme O synthase, EC 2.5.1.-
   Farnesyl diphosphate + H2O + Protoheme -> Heme O + Diphosphate  (cytosol)
   Genes: cyoE [WP_045111446_1]

16. Octaprenyl pyrophosphate synthase, EC 2.5.1.90
   Farnesyl diphosphate + 5 Isopentenyl diphosphate -> All-trans-Octaprenyl diphosphate + 5 Diphosphate  (cytosol)
   Genes: WP_045108961.1

17. 1,4-dihydroxy-2-naphthoate octaprenyltransferase
   1,4-Dihydroxy-2-naphthoate + All-trans-Octaprenyl diphosphate -> 2-Demethylmenaquinone 8 + CO2 + H+ + Diphosphate  (cytosol)
   Genes: menA [WP_045109663_1]

18. S-adenosylmethione:2-demethylmenaquinone methyltransferase
   2-Demethylmenaquinone 8 + S-Adenosyl-L-methionine -> S-Adenosyl-L-homocysteine + H+ + Menaquinone 8  (cytosol)
   Genes: ubiE [WP_045108527_1] or rraA [WP_045108663_1]

19. L-aspartate oxidase
   L-Aspartate + Menaquinone 8 -> H+ + Iminoaspartate + Menaquinol 8  (cytosol)
   Genes: nadB [WP_045108880_1]

20. Quinolinate synthase, EC 2.5.1.72
   Dihydroxyacetone phosphate + Iminoaspartate -> 2 H2O + Phosphate + Quinolinate  (cytosol)
   Genes: nadA [WP_045111135_1]

21. Nicotinate-nucleotide diphosphorylase (carboxylating), EC 2.4.2.19
   2 H+ + 5-Phospho-alpha-D-ribose 1-diphosphate + Quinolinate -> CO2 + Nicotinate D-ribonucleotide + Diphosphate  (cytosol)
   Genes: nadC [WP_045112103_1]

22. 1,4-dihydroxy-2-naphthoate octaprenyltransferase, EC 2.5.1.74
   1,4-Dihydroxy-2-naphthoate + H+ + All-trans-Octaprenyl diphosphate -> 2-Demethylmenaquinol 8 + CO2 + Diphosphate  (cytosol)
   Genes: menA [WP_045109663_1]

23. S-adenosylmethione:2-demthylmenaquinole methyltransferase (menaquinone 8), EC 2.1.1.163
   2-Demethylmenaquinol 8 + S-Adenosyl-L-methionine -> S-Adenosyl-L-homocysteine + H+ + Menaquinol 8  (cytosol)
   Genes: ubiE [WP_045108527_1] or BT797_RS03040 [WP_045109304_1]

24. Hydroxybenzoate octaprenyltransferase, EC 2.5.1.39
   4-Hydroxybenzoate + All-trans-Octaprenyl diphosphate -> 3-Octaprenyl-4-hydroxybenzoate + Diphosphate  (cytosol)
   Genes: ubiA [WP_045108649_1]

25. Octaprenyl-hydroxybenzoate decarboxylase, EC 4.1.1.98
   3-Octaprenyl-4-hydroxybenzoate + H+ -> 2-Octaprenylphenol + CO2  (cytosol)
   Genes: WP_045108541.1

26. 2-Octaprenylphenol hydroxylase
   2-Octaprenylphenol + 0.5 O2 -> 2-Octaprenyl-6-hydroxyphenol  (cytosol)
   Genes: WP_045108529.1

27. Undecaprenyl diphosphate synthase, EC 2.5.1, 2.5.1.31, 2.5.1.
   Farnesyl diphosphate + 8 Isopentenyl diphosphate -> 8 Diphosphate + Undecaprenyl diphosphate  (cytosol)
   Genes: uppS [WP_045111820_1]

28. 1-hydroxy-2-methyl-2-(E)-butenyl 4-diphosphate reductase (ipdp), EC 1.17.1.2
   H+ + 1-hydroxy-2-methyl-2-(E)-butenyl 4-diphosphate + NADH -> H2O + Isopentenyl diphosphate + NAD+  (cytosol)
   Genes: WP_045108929.1 or rpsA [WP_045110730_1]

29. 2C-methyl-D-erythritol 2,4 cyclodiphosphate dehydratase
   2-C-methyl-D-erythritol 2,4-cyclodiphosphate + 2 Flavodoxin reduced + H+ -> 2 Flavodoxin semi oxidized + 1-hydroxy-2-methyl-2-(E)-butenyl 4-diphosphate + H2O  (cytosol)
   Genes: (fldB [WP_045108866_1] and WP_045109108.1) or (WP_045109108.1 and fldA [WP_045111126_1])

30. Pyridoxine 5'-phosphate synthase
   1-deoxy-D-xylulose 5-phosphate + NAD+ + O-Phospho-4-hydroxy-L-threonine -> CO2 + H+ + 2 H2O + NADH + Pyridoxine 5'-phosphate + Phosphate  (cytosol)
   Genes: pdxJ [WP_045108890_1] and pdxA [WP_045111796_1]

31. Pyridoxine 5'-phosphate oxidase, EC 1.4.3.5
   O2 + Pyridoxine 5'-phosphate -> Hydrogen peroxide + Pyridoxal 5'-phosphate  (cytosol)
   Genes: WP_045110736.1 or pdxH [WP_045111422_1]

32. D-alanine transaminase
   D-Alanine + Pyridoxal 5'-phosphate -> Pyridoxamine 5'-phosphate + Pyruvate  (cytosol)
   Genes: ltaE [WP_045109239_1] or WP_045111731.1 or (ltaE [WP_045109239_1] and WP_045111731.1)

33. Pyridoxamine 5'-phosphate oxidase, EC 1.4.3.5
   H2O + O2 + Pyridoxamine 5'-phosphate -> Hydrogen peroxide + Ammonium + Pyridoxal 5'-phosphate  (cytosol)
   Genes: WP_045110736.1 or pdxH [WP_045111422_1]

34. Alanine transaminase
   L-Alanine + Pyridoxal 5'-phosphate -> Pyridoxamine 5'-phosphate + Pyruvate  (cytosol)
   Genes: ltaE [WP_045109239_1] or WP_045111731.1 or (ltaE [WP_045109239_1] and WP_045111731.1)

35. Pyridoxal 5-phosphate phosphatase, EC 3.1.3.74
   H2O + Pyridoxal 5'-phosphate -> Phosphate + Pyridoxal  (cytosol)
   Genes: BT797_RS07160 [WP_045110107_1] or BT797_RS13160 [WP_045112238_1]

36. Pyridoxal kinase, EC 2.7.1.35
   ATP + Pyridoxal -> ADP + H+ + Pyridoxal 5'-phosphate  (cytosol)
   Genes: WP_045112308.1

37. Pyridoxine 5-phosphate phosphatase, EC 3.1.3.74
   H2O + Pyridoxine 5'-phosphate -> Phosphate + Pyridoxine  (cytosol)
   Genes: BT797_RS07160 [WP_045110107_1]

38. Pyridoxine kinase, EC 2.7.1.35
   ATP + Pyridoxine -> ADP + H+ + Pyridoxine 5'-phosphate  (cytosol)
   Genes: WP_045112308.1

39. Thiazole phosphate synthesis
   ATP + L-Cysteine + 1-deoxy-D-xylulose 5-phosphate + L-Tyrosine -> 4-Methyl-5-(2-phosphoethyl)-thiazole + L-Alanine + AMP + CO2 + H+ + H2O + Diphosphate + 4-Hydroxy-benzyl alcohol  (cytosol)
   Genes: WP_045111724.1 or (BT797_RS14990 [WP_045108706_1] and thiS [WP_045108707_1] and BT797_RS15000 [WP_045108708_1] and thiH [WP_045108709_1] and thiI [WP_045109039_1] and BT797_RS02075 [WP_045109124_1])

40. Thiamine-phosphate diphosphorylase, EC 2.5.1.3
   2-Methyl-4-amino-5-hydroxymethylpyrimidine diphosphate + 4-Methyl-5-(2-phosphoethyl)-thiazole + H+ -> Diphosphate + Thiamin monophosphate  (cytosol)
   Genes: thiE [WP_045108705_1] or WP_045109958.1

41. Thiamine-phosphate kinase, EC 2.7.4.16
   ATP + Thiamin monophosphate -> ADP + Thiamine diphosphate  (cytosol)
   Genes: thiI [WP_045109039_1] or WP_045111724.1

42. 2-oxoglutarate decarboxylase, EC 4.1.1.71
   2-Oxoglutarate + H+ + Thiamine diphosphate -> CO2 + Succinate semialdehyde-thiamin diphosphate anion  (cytosol)
   Genes: WP_045110887.1

43. 2-succinyl-6-hydroxy-2,4-cyclohexadiene 1-carboxylate synthase
   Isochorismate + Succinate semialdehyde-thiamin diphosphate anion -> 2-Succinyl-6-hydroxy-2,4-cyclohexadiene-1-carboxylate + Pyruvate + Thiamine diphosphate  (cytosol)
   Genes: WP_045110887.1

44. O-succinylbenzoate-CoA synthase, EC 4.2.1.113
   2-Succinyl-6-hydroxy-2,4-cyclohexadiene-1-carboxylate -> H2O + O-Succinylbenzoate  (cytosol)
   Genes: WP_075479487.1

45. O-succinylbenzoate-CoA ligase, EC 6.2.1.26
   ATP + CoA + O-Succinylbenzoate -> AMP + Diphosphate + O-Succinylbenzoyl-CoA  (cytosol)
   Genes: WP_045110884.1

46. 1,4-dihydroxy-2-napthoyl-CoA synthase
   H+ + O-Succinylbenzoyl-CoA -> 1,4-dihydroxy-2-napthoyl-CoA + H2O  (cytosol)
   Genes: menB [WP_045110885_1]

47. 1,4-dihydroxy-2-napthoyl-CoA thioesterase
   1,4-dihydroxy-2-napthoyl-CoA + H2O -> CoA + 1,4-Dihydroxy-2-naphthoate + H+  (cytosol)
   Genes: ybgC [WP_045111142_1]

48. Naphthoate synthase, EC 4.1.3.36
   O-Succinylbenzoyl-CoA -> CoA + 1,4-Dihydroxy-2-naphthoate  (cytosol)
   Genes: BT797_RS19665 [WP_045110384_1] or menB [WP_045110885_1]

49. Thiazole phosphate synthesis
   ATP + Dehydroglycine + 1-deoxy-D-xylulose 5-phosphate + H+ + IscS with bound sulfur + NADPH -> 4-Methyl-5-(2-phosphoethyl)-thiazole + AMP + CO2 + 2 H2O + IscS sulfur acceptor protein + NADP+ + Diphosphate  (cytosol)
   Genes: BT797_RS14990 [WP_045108706_1] and thiS [WP_045108707_1] and thiH [WP_045108709_1] and thiI [WP_045109039_1] and BT797_RS02075 [WP_045109124_1]

50. ISC Cysteine desulfuration
   L-Cysteine + IscS sulfur acceptor protein -> L-Alanine + IscS with bound sulfur  (cytosol)
   Genes: BT797_RS02075 [WP_045109124_1]

51. ISC [2Fe-2S] regeneration
   [2Fe-1S] desulfurated iron-sulfur cluster + IscS with bound sulfur + IscU scaffold protein -> 4 H+ + IscS sulfur acceptor protein + IscU with bound [2Fe-2S] cluster  (cytosol)
   Genes: BT797_RS02075 [WP_045109124_1] and iscU [WP_045109125_1]

52. ISC [2Fe-2S] Synthesis II
   FADH2 + 2 Fe2+ + 2 IscS with bound sulfur + IscU with bound [2Fe-2S] cluster -> FAD + 6 H+ + 2 IscS sulfur acceptor protein + IscU with two bound [2Fe-2S] clusters  (cytosol)
   Genes: cyaY [WP_045108554_1] and BT797_RS02075 [WP_045109124_1] and iscU [WP_045109125_1]

53. ISC [4Fe-4S] Reduction
   FADH2 + 2 H+ + IscU with two bound [2Fe-2S] clusters -> FAD + IscU with bound [4Fe-4S] cluster  (cytosol)
   Genes: iscU [WP_045109125_1]

54. ISC [4Fe-4S] Transfer
   4 H+ + IscU with bound [4Fe-4S] cluster -> [4Fe-4S] iron-sulfur cluster + IscU scaffold protein  (cytosol)
   Genes: iscU [WP_045109125_1] and iscA [WP_045109126_1]

55. Lipoate synthase
   [4Fe-4S] iron-sulfur cluster + 2 S-Adenosyl-L-methionine + H+ + NAD+ + Octanoate (protein bound) -> [2Fe-2S] iron-sulfur cluster + 2 5'-Deoxyadenosine + 2 Fe2+ + Lipoate (protein bound) + 2 L-Methionine + NADH  (cytosol)
   Genes: lipA [WP_045109023_1]

56. Biotin synthase
   [2Fe-2S] iron-sulfur cluster + S-Adenosyl-L-methionine + Dethiobiotin -> [2Fe-1S] desulfurated iron-sulfur cluster + Biotin + 5'-Deoxyadenosine + H+ + L-Methionine  (cytosol)
   Genes: WP_045110185.1

57. Biotin synthase, EC 2.8.1.6
   Dethiobiotin + 2 Sulfur <-> Biotin + Hydrogen sulfide  (cytosol)

58. 5'-deoxyadenosine nuclosidase
   5'-Deoxyadenosine + H2O -> 5'-deoxyribose + Adenine  (cytosol)
   Genes: mtnN [WP_045111521_1]

59. Ferrochelatase, EC 4.99.1.1
   Fe2+ + Protoporphyrin -> 2 H+ + Protoheme  (cytosol)
   Genes: WP_045109915.1

60. Sirohydrochlorin ferrochelatase, EC 4.99.1.4
   Fe2+ + Sirohydrochlorin -> 3 H+ + Siroheme  (cytosol)
   Genes: cobA [WP_045108832_1]

61. ISC [2Fe-2S] Transfer
   4 H+ + IscU with bound [2Fe-2S] cluster -> [2Fe-2S] iron-sulfur cluster + IscU scaffold protein  (cytosol)
   Genes: iscU [WP_045109125_1] and iscA [WP_045109126_1]

62. MoaD sulfuration (nadh, assumed)
   IscS with bound sulfur + MoaD Protein with bound AMP + NADH -> AMP + IscS sulfur acceptor protein + MoaD Protein with thiocarboxylate + NAD+  (cytosol)
   Genes: BT797_RS02075 [WP_045109124_1] and moaD [WP_045110277_1]

63. Molybdopterin synthase
   Cyclic pyranopterin monophosphate + Cu2+ + 2 MoaD Protein with thiocarboxylate -> 5 H+ + 2 MoaD Protein with carboxylate + Molybdopterin  (cytosol)
   Genes: moaD [WP_045110277_1] and WP_045110278.1

64. Molybdopterin synthase sulfurylase
   ATP + H+ + MoaD Protein with carboxylate -> MoaD Protein with bound AMP + Diphosphate  (cytosol)
   Genes: WP_045109908.1 or WP_045112269.1

65. Molybdopterin adenylyltransferase, EC 2.7.7.75
   ATP + H+ + Molybdopterin -> Adenylated molybdopterin + Diphosphate  (cytosol)
   Genes: moaB [WP_045110275_1] or WP_045110539.1

66. Bis-molybdenum cofactor synthase
   Molybdenum cofactor + Adenylated molybdopterin -> AMP + Bis-molybdenum cofactor + Cu2+  (cytosol)
   Genes: WP_045109909.1

67. Bis-molybdopterin guanine dinucleotide synthase (single GDP)
   Bis-molybdenum cofactor + GTP + H+ -> Bis-molybdopterin mono-guanine dinucleotide + Diphosphate  (cytosol)
   Genes: BT797_RS02230 [WP_045109151_1] or mobA [WP_045109160_1] or (mobA [WP_045109160_1] and mobB [WP_045110558_1])

68. Bis-molybdopterin guanine dinucleotide synthase
   Bis-molybdopterin mono-guanine dinucleotide + GTP + H+ -> Bis-molybdopterin guanine dinucleotide + Diphosphate  (cytosol)
   Genes: BT797_RS02230 [WP_045109151_1] or mobA [WP_045109160_1] or (mobA [WP_045109160_1] and mobB [WP_045110558_1])

69. Molybdenum cofactor synthase
   2 H+ + Molybdate + Adenylated molybdopterin -> AMP + Cu2+ + H2O + Molybdenum cofactor  (cytosol)
   Genes: WP_045109909.1

70. Gamma-glutamylcysteine synthetase, EC 6.3.2.2
   ATP + L-Cysteine + L-Glutamate -> ADP + Gamma-L-Glutamyl-L-cysteine + H+ + Phosphate  (cytosol)
   Genes: gshA [WP_045108940_1]

71. Glutathione synthetase, EC 6.3.2.3
   ATP + Gamma-L-Glutamyl-L-cysteine + Glycine -> ADP + Reduced glutathione + H+ + Phosphate  (cytosol)
   Genes: WP_045110280.1 or WP_045111613.1

72. Formaldehyde glutathione ligase (spontaneous), EC 4.4.1.22
   Formaldehyde + Reduced glutathione <-> Hydroxymethylglutathione  (cytosol)
   Genes: none (spontaneous)

73. Formaldehyde dehydrogenase, EC 1.1.1, 1.1.1.284
   Hydroxymethylglutathione + NAD+ <-> S-Formylglutathione + H+ + NADH  (cytosol)
   Genes: BT797_RS14695 [WP_045112352_1]

74. S-Formylglutathione hydralase, EC 3.1.2.12
   S-Formylglutathione + H2O -> Formate + Reduced glutathione + H+  (cytosol)
   Genes: fghA [WP_045108656_1]

75. Glutathione oxidoreductase, EC 1.8.1.7
   Oxidized glutathione + H+ + NADPH <-> 2 Reduced glutathione + NADP+  (cytosol)
   Genes: gorA [WP_045108724_1]

76. Glutamyl-tRNA synthetase, EC 6.1.1.24
   ATP + L-Glutamate + TRNA (Glu) -> AMP + L-Glutamyl-tRNA(Glu) + Diphosphate  (cytosol)
   Genes: WP_045109571.1 or gluQRS [WP_045111593_1]

77. Glutamyl-tRNA reductase, EC 1.2.1.70
   L-Glutamyl-tRNA(Glu) + H+ + NADPH -> L-Glutamate 1-semialdehyde + NADP+ + TRNA (Glu)  (cytosol)
   Genes: hemA [WP_045111851_1]

78. Glutamate-1-semialdehyde aminotransferase, EC 5.4.3.8
   L-Glutamate 1-semialdehyde <-> 5-Amino-4-oxopentanoate  (cytosol)
   Genes: WP_045111559.1

79. Porphobilinogen synthase, EC 4.2.1.24
   2 5-Amino-4-oxopentanoate -> H+ + 2 H2O + Porphobilinogen  (cytosol)
   Genes: WP_045108536.1

80. Hydroxymethylbilane synthase, EC 4.3.1.8
   H2O + 4 Porphobilinogen -> Hydroxymethylbilane + 4 Ammonium  (cytosol)
   Genes: hemC [WP_045108546_1]

81. Uroporphyrinogen-III synthase, EC 4.2.1.75
   Hydroxymethylbilane -> H2O + Uroporphyrinogen III  (cytosol)
   Genes: BT797_RS13910 [WP_045108545_1]

82. Uroporphyrinogen methyltransferase, EC 2.1.1.107
   2 S-Adenosyl-L-methionine + Uroporphyrinogen III -> 2 S-Adenosyl-L-homocysteine + Dihydrosirohydrochlorin + H+  (cytosol)
   Genes: WP_045108544.1 or cobA [WP_045108832_1]

83. Sirohydrochlorin dehydrogenase (NAD), EC 1.3.1.76
   Dihydrosirohydrochlorin + NAD+ -> H+ + NADH + Sirohydrochlorin  (cytosol)
   Genes: cobA [WP_045108832_1]

84. Uroporphyrinogen decarboxylase (uroporphyrinogen III), EC 4.1.1.37
   4 H+ + Uroporphyrinogen III -> 4 CO2 + Coproporphyrinogen III  (cytosol)
   Genes: hemE [WP_045111888_1]

85. Coproporphyrinogen oxidase (O2 required), EC 1.3.3.3
   Coproporphyrinogen III + 2 H+ + O2 -> 2 CO2 + 2 H2O + Protoporphyrinogen IX  (cytosol)
   Genes: WP_045111488.1

86. Protoporphyrinogen oxidase (aerobic), EC 1.3.3.4
   1.5 O2 + Protoporphyrinogen IX -> 3 H2O + Protoporphyrin  (cytosol)
   Genes: WP_045111849.1 or hemG [WP_045112312_1]

87. Protoporphyrinogen oxidase (anaerobic), EC 1.3.3.4
   3 Fumarate + Protoporphyrinogen IX -> Protoporphyrin + 3 Succinate  (cytosol)
   Genes: hemG [WP_045112312_1]

88. Oxygen Independent coproporphyrinogen-III oxidase, EC 1.3.99.22
   2 S-Adenosyl-L-methionine + Coproporphyrinogen III -> 2 CO2 + 2 5'-Deoxyadenosine + 2 L-Methionine + Protoporphyrinogen IX  (cytosol)
   Genes: WP_045108585.1 or WP_045112039.1

89. O-Phospho-4-hydroxy-L-threonine:2-oxoglutarate aminotransferase, EC 2.6.1.52
   L-Glutamate + 2-Oxo-3-hydroxy-4-phosphobutanoate <-> 2-Oxoglutarate + O-Phospho-4-hydroxy-L-threonine  (cytosol)
   Genes: WP_045110734.1

90. 2-succinyl-5-enolpyruvyl-6-hydroxy-3-cyclohexene-1-carboxylate synthase, EC 2.2.1.9
   2-Oxoglutarate + H+ + Isochorismate -> 2-succinyl-5-enolpyruvyl-6-hydroxy-3-cyclohexene-1-carboxylate + CO2  (cytosol)
   Genes: WP_045110887.1

91. 2-succinyl-6-hydroxy-2,4-cyclohexadiene 1-carboxylate synthase, EC 4.2.99.20
   2-succinyl-5-enolpyruvyl-6-hydroxy-3-cyclohexene-1-carboxylate -> 2-Succinyl-6-hydroxy-2,4-cyclohexadiene-1-carboxylate + Pyruvate  (cytosol)
   Genes: WP_045110886.1

92. 4-Hydroxy-L-threonine synthase, EC 4.2.3.1
   H2O + O-Phospho-4-hydroxy-L-threonine -> 4-Hydroxy-L-threonine + Phosphate  (cytosol)
   Genes: WP_045109249.1

93. 4-amino-2-methyl-5-phosphomethylpyrimidine synthetase
   5-amino-1-(5-phospho-D-ribosyl)imidazole + H2O -> 4-Amino-2-methyl-5-phosphomethylpyrimidine + 2 Formate + 4 H+  (cytosol)
   Genes: WP_045108704.1

94. Phosphomethylpyrimidine kinase, EC 2.7.4.7
   4-Amino-2-methyl-5-phosphomethylpyrimidine + ATP -> 2-Methyl-4-amino-5-hydroxymethylpyrimidine diphosphate + ADP  (cytosol)
   Genes: WP_045109958.1

95. 4-amino-2-methyl-5-phosphomethylpyrimidine synthetase
   5-amino-1-(5-phospho-D-ribosyl)imidazole + H2O + NAD+ -> 4-Amino-2-methyl-5-phosphomethylpyrimidine + 2 Formate + 3 H+ + NADH  (cytosol)
   Genes: WP_045108704.1

96. Aspartate 1-decarboxylase, EC 4.1.1.15
   L-Aspartate + H+ -> Beta-Alanine + CO2  (cytosol)
   Genes: panD [WP_045111597_1] or BT797_RS18340 [WP_075473118_1]

97. Pantothenate synthase, EC 6.3.2.1
   Beta-Alanine + ATP + (R)-Pantoate -> AMP + H+ + (R)-Pantothenate + Diphosphate  (cytosol)
   Genes: panC [WP_045111596_1]

98. Pantothenate kinase, EC 2.7.1.33
   ATP + (R)-Pantothenate -> D-4'-Phosphopantothenate + ADP + H+  (cytosol)
   Genes: coaA [WP_045112137_1]

99. Phosphopantothenate-cysteine ligase, EC 6.3.2.5
   D-4'-Phosphopantothenate + CTP + L-Cysteine -> N-((R)-4-Phosphopantothenoyl)-L-cysteine + CMP + H+ + Diphosphate  (cytosol)
   Genes: coaBC [WP_045108634_1]

100. Phosphopantothenoylcysteine decarboxylase, EC 4.1.1.36
   N-((R)-4-Phosphopantothenoyl)-L-cysteine + H+ -> CO2 + Pantetheine 4'-phosphate  (cytosol)
   Genes: coaBC [WP_045108634_1]

101. Pantetheine-phosphate adenylyltransferase, EC 2.7.7.3
   ATP + H+ + Pantetheine 4'-phosphate -> Dephospho-CoA + Diphosphate  (cytosol)
   Genes: coaD [WP_045108639_1]

102. Dephospho-CoA kinase, EC 2.7.1.24
   ATP + Dephospho-CoA -> ADP + CoA + H+  (cytosol)
   Genes: WP_045112108.1

103. L-aspartate oxidase
   L-Aspartate + Ubiquinone-8 -> H+ + Iminoaspartate + Ubiquinol-8  (cytosol)
   Genes: nadB [WP_045108880_1]

104. L-aspartate oxidase, EC 1.5.99
   L-Aspartate + Fumarate -> H+ + Iminoaspartate + Succinate  (cytosol)
   Genes: nadB [WP_045108880_1]

105. L-aspartate oxidase, EC 1.4.3.16
   L-Aspartate + O2 -> H+ + Hydrogen peroxide + Iminoaspartate  (cytosol)
   Genes: nadB [WP_045108880_1]

106. Biotin synthase (ala-L producing)
   L-Cysteine + Dethiobiotin -> L-Alanine + Biotin + 2 H+  (cytosol)
   Genes: WP_045110185.1

107. Biotin synthase, EC 2.8.1.6
   S-Adenosyl-L-methionine + Dethiobiotin + Sulfur -> Biotin + 5'-Deoxyadenosine + H+ + L-Methionine  (cytosol)
   Genes: WP_045110185.1

108. Cobinamide adenyltransferase, EC 2.5.1.17
   ATP + Cobinamide + H+ <-> Adenosyl cobinamide + Inorganic triphosphate  (cytosol)
   Genes: cobO [WP_045108615_1] or WP_045112652.1

109. Cob(I)alamin adenosyltransferase, EC 2.5.1.17
   ATP + Cob(I)alamin + H+ <-> Adenosylcobalamin + Inorganic triphosphate  (cytosol)
   Genes: cobO [WP_045108615_1] or WP_045112652.1

110. Cobinamide adenyltransferase
   ATP + Cobinamide + H2O -> Adenosyl cobinamide + Phosphate + Diphosphate  (cytosol)
   Genes: cobO [WP_045108615_1]

111. Cob(I)alamin adenosyltransferase, EC 2.5.1.17
   ATP + Cob(I)alamin + H2O -> Adenosylcobalamin + Phosphate + Diphosphate  (cytosol)
   Genes: cobO [WP_045108615_1]

112. Chorismate pyruvate lyase, EC 4.1.3.40
   Chorismate -> 4-Hydroxybenzoate + Pyruvate  (cytosol)
   Genes: WP_045112351.1

113. Cyclic pyranopterin monophosphate synthase, EC 4.1.99.18
   GTP + H2O -> Cyclic pyranopterin monophosphate + Diphosphate  (cytosol)
   Genes: moaA [WP_045110269_1] and moaC [WP_045110276_1]

114. 3,4-Dihydroxy-2-butanone-4-phosphate synthase, EC 4.1.99.12
   D-Ribulose 5-phosphate -> 3,4-dihydroxy-2-butanone 4-phosphate + Formate + H+  (cytosol)
   Genes: ribB [WP_045109456_1] or WP_045111727.1

115. Riboflavin synthase, EC 2.5.1.78
   4-(1-D-Ribitylamino)-5-aminouracil + 3,4-dihydroxy-2-butanone 4-phosphate -> 6,7-Dimethyl-8-(1-D-ribityl)lumazine + 2 H2O + Phosphate  (cytosol)
   Genes: BT797_RS18705 [WP_045110567_1] or ribH [WP_045111726_1]

116. Riboflavin synthase, EC 2.5.1.9
   2 6,7-Dimethyl-8-(1-D-ribityl)lumazine -> 4-(1-D-Ribitylamino)-5-aminouracil + Riboflavin  (cytosol)
   Genes: ribH [WP_045111726_1] or WP_045111728.1

117. Flavin reductase, EC 1.5.1.41
   H+ + NADPH + Riboflavin -> NADP+ + Reduced riboflavin  (cytosol)
   Genes: fre [WP_045108542_1] or (BT797_RS01445 [WP_045109015_1] and cysI [WP_045109016_1])

118. Flavin reductase (NAD), EC 1.5.1.41
   H+ + NADH + Riboflavin -> NAD+ + Reduced riboflavin  (cytosol)
   Genes: fre [WP_045108542_1]

119. Riboflavin kinase, EC 2.7.1.26
   ATP + Riboflavin -> ADP + FMN + H+  (cytosol)
   Genes: ribF [WP_045108925_1]

120. FMN adenylyltransferase, EC 2.7.7.2
   ATP + FMN + H+ -> FAD + Diphosphate  (cytosol)
   Genes: ribF [WP_045108925_1]

121. FMN reductase, EC 1.5.1.42
   FMN + H+ + NADH -> Reduced FMN + NAD+  (cytosol)
   Genes: fre [WP_045108542_1] or WP_045110407.1

122. FMN reductase, EC 1.5.1.39
   FMN + H+ + NADPH -> Reduced FMN + NADP+  (cytosol)
   Genes: fre [WP_045108542_1] or (BT797_RS01445 [WP_045109015_1] and cysI [WP_045109016_1])

123. 2,3-dihydroxybenzoylserine hydrolase
   2,3-dihydroxybenzoylserine + H2O -> 2,3-Dihydroxybenzoate + L-Serine  (cytosol)

124. 2,3-dihydroxybenzoate adenylate synthase, EC 2.7.7.58
   2,3-Dihydroxybenzoate + ATP + H+ -> (2,3-Dihydroxybenzoyl)adenylate + Diphosphate  (cytosol)

125. Enterochelin synthase
   3 (2,3-Dihydroxybenzoyl)adenylate + 3 L-seryl-AMP -> 6 AMP + Enterochelin + 6 H+  (cytosol)

126. (L-seryl)adenylate synthase
   ATP + H+ + L-Serine <-> Diphosphate + L-seryl-AMP  (cytosol)
   Genes: WP_045109076.1

127. Erythrose 4-phosphate dehydrogenase, EC 1.2.1.72
   D-Erythrose 4-phosphate + H2O + NAD+ <-> 4-Phospho-D-erythronate + 2 H+ + NADH  (cytosol)
   Genes: epd [WP_045109251_1] or BT797_RS16670 [WP_045110989_1]

128. Erythronate 4-phosphate (4per) dehydrogenase, EC 1.1.1.290
   4-Phospho-D-erythronate + NAD+ <-> H+ + NADH + 2-Oxo-3-hydroxy-4-phosphobutanoate  (cytosol)
   Genes: BT797_RS15895 [WP_045111111_1]

129. FAD reductase, EC 1.5.1.45
   FAD + H+ + NADH -> FADH2 + NAD+  (cytosol)
   Genes: fre [WP_045108542_1]

130. FAD reductase, EC 1.5.1.45
   FAD + H+ + NADPH -> FADH2 + NADP+  (cytosol)
   Genes: BT797_RS01445 [WP_045109015_1] and cysI [WP_045109016_1]

131. Fe(III) reduction
   FADH2 + 2 Fe3+ -> FAD + 2 Fe2+ + 2 H+  (cytosol)
   Genes: fre [WP_045108542_1]

132. GDP diphosphokinase, EC 2.7.6.5
   ATP + GDP -> AMP + H+ + Guanosine 3',5'-bis(diphosphate)  (cytosol)
   Genes: WP_045108600.1 or WP_045108893.1

133. Guanosine-3',5'-bis(diphosphate) 3'-diphosphatase, EC 3.1.7.2
   H2O + Guanosine 3',5'-bis(diphosphate) -> GDP + Diphosphate  (cytosol)
   Genes: WP_045108600.1

134. Glutathione hydralase (periplasmic), EC 3.4.19, 3.4.19.13
   Reduced glutathione + H2O -> Cys-Gly + L-Glutamate  (periplasm)
   Genes: ggt [WP_045111181_1]

135. GTP cyclohydrolase I, EC 3.5.4.16
   GTP + H2O -> 2-Amino-4-hydroxy-6-(erythro-1,2,3-trihydroxypropyl)dihydropteridine triphosphate + Formate + H+  (cytosol)
   Genes: folE [WP_045109910_1]

136. Dihydroneopterin triphosphate pyrophosphatase, EC 3.6.1.67
   2-Amino-4-hydroxy-6-(erythro-1,2,3-trihydroxypropyl)dihydropteridine triphosphate + H2O -> Dihydroneopterin monophosphate + H+ + Diphosphate  (cytosol)
   Genes: recQ [WP_045108569_1] or rppH [WP_045108918_1] or BT797_RS19340 [WP_045110446_1] or mutT [WP_045112700_1]

137. Dihydroneopterin monophosphate dephosphorylase, EC 3.6.1.-
   Dihydroneopterin monophosphate + H2O -> Dihydroneopterin + Phosphate  (cytosol)
   Genes: recQ [WP_045108569_1] or rppH [WP_045108918_1] or BT797_RS19340 [WP_045110446_1]

138. Dihydroneopterin aldolase reversible, EC 4.1.2.25
   Dihydroneopterin <-> 6-hydroxymethyl dihydropterin + Glycolaldehyde  (cytosol)
   Genes: folB [WP_045108948_1]

139. 6-hydroxymethyl-dihydropterin pyrophosphokinase, EC 2.7.6.3
   6-hydroxymethyl dihydropterin + ATP -> 6-hydroxymethyl-dihydropterin pyrophosphate + AMP + H+  (cytosol)
   Genes: folK [WP_045108949_1] or WP_082276044.1

140. GTP cyclohydrolase II (25drapp), EC 3.5.4.25
   GTP + 3 H2O -> 2,5-Diamino-6-(ribosylamino)-4-(3H)-pyrimidinone 5'-phosphate + Formate + 2 H+ + Diphosphate  (cytosol)
   Genes: WP_045111907.1

141. Diaminohydroxyphosphoribosylaminopryrimidine deaminase (25drapp), EC 3.5.4.26
   2,5-Diamino-6-(ribosylamino)-4-(3H)-pyrimidinone 5'-phosphate + H+ + H2O -> 5-Amino-6-(5'-phosphoribosylamino)uracil + Ammonium  (cytosol)
   Genes: BT797_RS16575 [WP_045111002_1] or WP_045112666.1

142. 5-amino-6-(5-phosphoribosylamino)uracil reductase, EC 1.1.1.193
   5-Amino-6-(5'-phosphoribosylamino)uracil + H+ + NADPH -> 5-Amino-6-(5'-phosphoribitylamino)uracil + NADP+  (cytosol)
   Genes: BT797_RS16575 [WP_045111002_1] or WP_045112666.1

143. Pyrimidine phosphatase, EC 3.1.3.-
   5-Amino-6-(5'-phosphoribitylamino)uracil + H2O -> 4-(1-D-Ribitylamino)-5-aminouracil + Phosphate  (cytosol)
   Genes: aceK [WP_045109247_1]

144. GTP diphosphokinase, EC 2.7.6.5
   ATP + GTP -> AMP + Guanosine 3'-diphosphate 5'-triphosphate + H+  (cytosol)
   Genes: WP_045108893.1 or WP_045109575.1

145. Guanosine 3'-diphosphate 5'-triphosphate 3'-diphosphatase, EC 3.1.7.2
   Guanosine 3'-diphosphate 5'-triphosphate + H2O -> GTP + Diphosphate  (cytosol)
   Genes: WP_045108600.1

146. Guanosine-5'-triphosphate,3'-diphosphate diphosphatase, EC 3.6.1.40
   Guanosine 3'-diphosphate 5'-triphosphate + H2O -> H+ + Phosphate + Guanosine 3',5'-bis(diphosphate)  (cytosol)
   Genes: gppA [WP_045108537_1]

147. Hydroxyethylthiazole kinase, EC 2.7.1.50
   4-Methyl-5-(2-hydroxyethyl)-thiazole + ATP -> 4-Methyl-5-(2-phosphoethyl)-thiazole + ADP + H+  (cytosol)

148. Hydroxymethylpyrimidine kinase (ATP), EC 2.7.1.49
   4-Amino-5-hydroxymethyl-2-methylpyrimidine + ATP -> 4-Amino-2-methyl-5-phosphomethylpyrimidine + ADP + H+  (cytosol)
   Genes: cysZ [WP_045109567_1] or WP_045109958.1 or WP_045112308.1

149. Isochorismate synthase, EC 5.4.4.2
   Chorismate <-> Isochorismate  (cytosol)
   Genes: WP_045110888.1

150. Lipoate-ATP adenylate transferase, EC 2.7.7.63
   ATP + Lipoate -> Lipoyl-AMP + Diphosphate  (cytosol)
   Genes: lplA [WP_045109059_1]

151. Lipoyl-adenylate protein ligase
   Lipoyl-AMP -> AMP + Lipoate (protein bound)  (cytosol)
   Genes: lplA [WP_045109059_1]

152. Lipoyl(octanoyl) transferase
   H+ + Octanoyl-ACP (n-C8:0ACP) -> Acyl carrier protein + Octanoate (protein bound)  (cytosol)
   Genes: WP_082275986.1

153. 3-methyl-2-oxobutanoate hydroxymethyltransferase, EC 2.1.2.11
   3-Methyl-2-oxobutanoate + H2O + 5,10-Methylenetetrahydrofolate -> 2-Dehydropantoate + 5,6,7,8-Tetrahydrofolate  (cytosol)
   Genes: panB [WP_045111595_1]

154. 2-dehydropantoate 2-reductase, EC 1.1.1.169
   2-Dehydropantoate + H+ + NADPH -> NADP+ + (R)-Pantoate  (cytosol)
   Genes: WP_045109040.1 or ilvC [WP_045112271_1]

155. NAD diphosphatase, EC 3.6.1.9
   H2O + NAD+ -> AMP + 2 H+ + NMN  (cytosol)
   Genes: WP_045109570.1 or WP_045112431.1

156. Nicotinamide-nucleotide adenylyltransferase, EC 2.7.7.18
   ATP + H+ + NMN -> NAD+ + Diphosphate  (cytosol)
   Genes: nadD [WP_045109032_1]

157. NAD kinase, EC 2.7.1.23
   ATP + NAD+ -> ADP + H+ + NADP+  (cytosol)
   Genes: nadK [WP_045111686_1]

158. NAD synthase (nh3), EC 6.3.1.5
   ATP + Deamino-NAD+ + Ammonium -> AMP + H+ + NAD+ + Diphosphate  (cytosol)
   Genes: WP_045108517.1

159. Nmn hydrolysis, EC 3.1.3.5
   H2O + NMN -> Phosphate + N Ribosylnicotinamide C11H15N2O5  (extracellular space)
   Genes: cysI [WP_045109016_1]

160. Octanoate non-lipoylated apo domain ligase
   ATP + H+ + Octanoate (n-C8:0) -> AMP + Octanoate (protein bound) + Diphosphate  (cytosol)
   Genes: lplA [WP_045109059_1]

161. Pyridoxamine kinase, EC 2.7.1.35
   ATP + Pyridoxamine -> ADP + H+ + Pyridoxamine 5'-phosphate  (cytosol)
   Genes: WP_045112308.1

162. Ribosylnicotinamide kinase, EC 2.7.1.22
   ATP + N Ribosylnicotinamide C11H15N2O5 -> ADP + H+ + NMN  (cytosol)
   Genes: WP_045109668.1

163. Thiamine kinase, EC 2.7.1.89
   ATP + Thiamin -> ADP + H+ + Thiamin monophosphate  (cytosol)
   Genes: WP_045111114.1

164. Tyrosine lyase, EC 4.1.99.19
   S-Adenosyl-L-methionine + NADPH + L-Tyrosine -> P-Cresol + 5'-Deoxyadenosine + Dehydroglycine + H+ + L-Methionine + NADP+  (cytosol)
   Genes: BT797_RS15000 [WP_045108708_1]